Arginine and proline metabolism in Mycolicibacterium smegmatis MC2 155
Subsystem of KBase model GCF_000015005.1, a genome-scale metabolic model of Mycolicibacterium smegmatis MC2 155. It holds 24 reactions and 47 genes.
The model file names no subsystems; reactions are grouped by the subsystem or pathway that their identifiers have in BiGG, VMH, KEGG or MetaCyc, so a group may be only a fragment of its pathway.

1. L-Arginine iminohydrolase (rxn00395_c0), EC 3.5.3.6
   H2O + L-Arginine -> NH3 + Citrulline  (cytosol)
   Genes: MSMEG_1409 and MSMEG_5448

2. Proline dehydrogenase (rxn09188_c0), EC 1.5.99.8
   FAD + L-Proline <-> FADH2 + 1-Pyrroline-5-carboxylate  (cytosol)
   Genes: MSMEG_5117

3. L-Proline:NADP+ 5-oxidoreductase (rxn00931_c0), EC 1.5.1.2
   NADP + L-Proline <-> NADPH + 2 H+ + 1-Pyrroline-5-carboxylate  (cytosol)
   Genes: MSMEG_0943

4. L-Proline:NAD+ 5-oxidoreductase (rxn00929_c0), EC 1.5.1.2
   NAD + L-Proline <-> NADH + 2 H+ + 1-Pyrroline-5-carboxylate  (cytosol)
   Genes: MSMEG_0943

5. N2-Acetyl-L-ornithine:2-oxoglutarate aminotransferase (rxn01637_c0), EC 2.6.1.11
   2-Oxoglutarate + N-Acetylornithine <-> L-Glutamate + 2-Acetamido-5-oxopentanoate  (cytosol)
   Genes: MSMEG_3773

6. ATP:L-glutamate 5-phosphotransferase (rxn00179_c0), EC 2.7.2.11
   ATP + L-Glutamate <-> ADP + L-Glutamyl 5-phosphate  (cytosol)
   Genes: MSMEG_4621

7. L-glutamate-5-semialdehyde:NADP+ 5-oxidoreductase (phosphorylating) (rxn02373_c0), EC 1.2.1.41
   NADPH + H+ + L-Glutamyl 5-phosphate -> NADP + Phosphate + L-Glutamate5-semialdehyde  (cytosol)
   Genes: MSMEG_4584

8. L-glutamate 5-semialdehyde dehydratase (spontaneous) (rxn02374_c0)
   L-Glutamate5-semialdehyde -> H2O + H+ + 1-Pyrroline-5-carboxylate  (cytosol)

9. L-Ornithine:2-oxo-acid aminotransferase (rxn00467_c0), EC 2.6.1.13
   2-Oxoglutarate + Ornithine <-> L-Glutamate + L-Glutamate5-semialdehyde  (cytosol)
   Genes: MSMEG_1413

10. Acetyl-CoA:L-glutamate N-acetyltransferase (rxn00192_c0), EC 2.3.1.1
   Acetyl-CoA + L-Glutamate -> CoA + H+ + N-Acetyl-L-glutamate  (cytosol)
   Genes: MSMEG_3775

11. N2-Acetyl-L-ornithine:L-glutamate N-acetyltransferase (rxn01636_c0), EC 2.3.1.35
   L-Glutamate + N-Acetylornithine <-> Ornithine + N-Acetyl-L-glutamate  (cytosol)
   Genes: MSMEG_3775

12. L-ornithine carboxy-lyase (putrescine-forming) (rxn00470_c0), EC 4.1.1.17
   Ornithine + H+ -> CO2 + Putrescine  (cytosol)
   Genes: MSMEG_0266

13. N2-Acetyl-L-ornithine amidohydrolase (rxn00469_c0), EC 3.5.1.14, 3.5.1.16
   H2O + N-Acetylornithine <-> Acetate + Ornithine  (cytosol)
   Genes: MSMEG_3397

14. Carbamoyl-phosphate:L-ornithine carbamoyltransferase (rxn01019_c0), EC 2.1.3.3
   Ornithine + Carbamoylphosphate -> Phosphate + H+ + Citrulline  (cytosol)
   Genes: MSMEG_3772

15. ATP:N-acetyl-L-glutamate 5-phosphotransferase (rxn01917_c0), EC 2.7.2.8
   ATP + N-Acetyl-L-glutamate <-> ADP + n-acetylglutamyl-phosphate  (cytosol)
   Genes: MSMEG_3774

16. N-acetyl-L-glutamate-5-semialdehyde:NADP+ 5-oxidoreductase (phosphrylating) (rxn02465_c0), EC 1.2.1.38
   NADPH + H+ + n-acetylglutamyl-phosphate -> NADP + Phosphate + 2-Acetamido-5-oxopentanoate  (cytosol)
   Genes: MSMEG_3776

17. L-Glutamate 5-semialdehyde:NAD+ oxidoreductase (rxn00183_c0), EC 1.2.1.88, 1.5.1.12
   H2O + NAD + L-Glutamate5-semialdehyde -> NADH + L-Glutamate + 2 H+  (cytosol)
   Genes: MSMEG_5119

18. 4-Guanidinobutanamide amidohydrolase (rxn02275_c0), EC 3.5.1.4
   H2O + 4-Guanidinobutanamide -> NH3 + 4-Guanidinobutanoate  (cytosol)
   Genes: MSMEG_2988 and MSMEG_0924 and MSMEG_0571 and MSMEG_5655 and MSMEG_0566

19. L-arginine carboxy-lyase (agmatine-forming) (rxn00405_c0), EC 4.1.1.19
   L-Arginine + H+ -> CO2 + Agmatine  (cytosol)
   Genes: MSMEG_0266

20. Agmatine iminohydrolase (rxn01029_c0), EC 3.5.3.12
   H2O + Agmatine -> NH3 + N-Carbamoylputrescine  (cytosol)
   Genes: MSMEG_0444

21. trans-4-Hydroxy-L-proline:(acceptor) oxidoreductase (rxn02359_c0), EC 1.5.-.-
   FAD + trans-4-Hydroxy-L-proline <-> FADH2 + 3-Hydroxy-L-1-pyrroline-5-carboxylate  (cytosol)
   Genes: MSMEG_5117

22. 4-Aminobutyraldehyde:NAD+ oxidoreductase (rxn01459_c0), EC 1.2.1.3
   H2O + NADP + 4-Aminobutanal -> NADPH + 2 H+ + GABA  (cytosol)
   Genes: MSMEG_4038 and MSMEG_0889 and MSMEG_4799 and MSMEG_0309 and MSMEG_0455 and MSMEG_0327 and MSMEG_5815 and MSMEG_6687 and MSMEG_3387 and MSMEG_2242 and MSMEG_1543 and MSMEG_1306 and MSMEG_2163 and MSMEG_6491 and MSMEG_0900 and MSMEG_2238 and MSMEG_6874 and MSMEG_6297 and MSMEG_5859 and MSMEG_2881 and MSMEG_5912 and MSMEG_2552 and MSMEG_3304

23. 4-aminobutanal:NAD+ 1-oxidoreductase (rxn01851_c0), EC 1.2.1.-, 1.2.1.19, 1.2.1.3
   H2O + NAD + 4-Aminobutanal -> NADH + 2 H+ + GABA  (cytosol)
   Genes: MSMEG_0889 and MSMEG_4038 and MSMEG_4799 and MSMEG_0309 and MSMEG_0455 and MSMEG_0327 and MSMEG_6687 and MSMEG_5815 and MSMEG_3387 and MSMEG_2242 and MSMEG_1543 and MSMEG_1306 and MSMEG_2163 and MSMEG_6491 and MSMEG_0900 and MSMEG_2238 and MSMEG_6874 and MSMEG_6297 and MSMEG_5859 and MSMEG_2881 and MSMEG_5912 and MSMEG_2552 and MSMEG_3304

24. Urea-1-carboxylate amidohydrolase (rxn00002_c0), EC 3.5.1.54
   H2O + 3 H+ + Allophanate -> 2 CO2 + 2 NH3  (cytosol)
   Genes: MSMEG_2189 or (MSMEG_0436 and MSMEG_0435)